# Cell cycle organisation > mitosis and meiosis > meiotic recombination > meiotic crossover > FIGL1-FLIP meiotic crossover regulator complex > component FLIP

Organism: Digitaria exilis
Source: MapMan bin assignment (PLAZA 5.0)

Genes assigned to this bin (2):
- Dexi9A01G0047340
- Dexi9B01G0046720

Identifier: 13.3.5.5.5.2
Parent bin: Cell cycle organisation > mitosis and meiosis > meiotic recombination > meiotic crossover > FIGL1-FLIP meiotic crossover regulator complex
